FoF1-type ATP synthase in Alcanivorax borkumensis SK2

Genome GCF_000009365.1 (Gammaproteobacteria); 9 of 12 orthologous groups present.

- AtpA, FoF1-type ATP synthase, alpha subunit (COG0056; EC 7.1.2.2): ABO_RS13945 (WP_011589999.1, 514 aa)
  ATP + H2O + 4 H(+)(in) = ADP + phosphate + 5 H(+)(out)
- AtpD, FoF1-type ATP synthase, beta subunit (COG0055; EC 7.1.2.2): ABO_RS13935 (WP_011589997.1, 460 aa)
  ATP + H2O + 4 H(+)(in) = ADP + phosphate + 5 H(+)(out)
- AtpG, FoF1-type ATP synthase, gamma subunit (COG0224; EC 7.1.2.2): ABO_RS13940 (WP_011589998.1, 286 aa)
  ATP + H2O + 4 H(+)(in) = ADP + phosphate + 5 H(+)(out)
- AtpH, FoF1-type ATP synthase, delta subunit (COG0712; EC 7.1.2.2): ABO_RS13950 (WP_011590000.1, 178 aa)
  ATP + H2O + 4 H(+)(in) = ADP + phosphate + 5 H(+)(out)
- AtpC, FoF1-type ATP synthase, epsilon subunit (COG0355; EC 7.1.2.2): ABO_RS13930 (WP_011589996.1, 139 aa)
  ATP + H2O + 4 H(+)(in) = ADP + phosphate + 5 H(+)(out)
- AtpB, FoF1-type ATP synthase, membrane subunit a (COG0356; EC 7.1.2.2): ABO_RS13965 (WP_011590002.1, 302 aa)
  ATP + H2O + 4 H(+)(in) = ADP + phosphate + 5 H(+)(out)
- AtpF, FoF1-type ATP synthase, membrane subunit b or b' (COG0711; EC 7.1.2.2): ABO_RS13955 (WP_011590001.1, 156 aa)
  ATP + H2O + 4 H(+)(in) = ADP + phosphate + 5 H(+)(out)
- AtpE, FoF1-type ATP synthase, membrane subunit c/Archaeal/vacuolar-type H+-ATPase, subunit K (COG0636; EC 7.1.2.2): ABO_RS13960 (WP_007151035.1, 73 aa)
  ATP + H2O + 4 H(+)(in) = ADP + phosphate + 5 H(+)(out)
- AtpI, FoF1-type ATP synthase accessory protein AtpI (COG3312; EC 7.1.2.2): ABO_RS13970 (WP_231483423.1, 141 aa)
  ATP + H2O + 4 H(+)(in) = ADP + phosphate + 5 H(+)(out)
Not found in this genome: AtpZ (COG5336), Atp1 (COG5756), AtpR (COG5757)
